Tyrosine, Tryptophan, and Phenylalanine Metabolism in Jeotgalicoccus marinus DSM 19772
Subsystem of EMBL GEMs Jeotgalicoccus marinus DSM 19772, a genome-scale metabolic model of Jeotgalicoccus marinus DSM 19772. It holds 19 reactions and 17 genes.
The model file names no subsystems; reactions are grouped by the subsystem or pathway that their identifiers have in BiGG, VMH, KEGG or MetaCyc, so a group may be only a fragment of its pathway.

- D-Erythrose 4-phosphate + H2O + Phosphoenolpyruvate -> 2-Dehydro-3-deoxy-D-arabino-heptonate 7-phosphate + Phosphate in the cytosol. 3-deoxy-D-arabino-heptulosonate 7-phosphate synthetase (EC 2.5.1.54), encoded by WP_026865828.1.
- 2-Dehydro-3-deoxy-D-arabino-heptonate 7-phosphate -> 3-Dehydroquinate + Phosphate in the cytosol. 3-dehydroquinate synthase (EC 4.2.3.4), encoded by WP_026866324.1 or WP_026866386.1.
- 3-Dehydroquinate -> 3-Dehydroshikimate + H2O in the cytosol. 3-dehydroquinate dehydratase, irreversible (EC 4.2.1.10), encoded by WP_035857125.1.
- 3-Dehydroshikimate + H+ + NADPH <-> NADP+ + Shikimate in the cytosol. Shikimate dehydrogenase (EC 1.1.1.282), encoded by WP_026866453.1.
- ATP + Shikimate -> ADP + H+ + Shikimate 5-phosphate in the cytosol. Shikimate kinase (EC 2.7.1.71), encoded by WP_026866386.1.
- Phosphoenolpyruvate + Shikimate 5-phosphate <-> 5-O-(1-Carboxyvinyl)-3-phosphoshikimate + Phosphate in the cytosol. 3-phosphoshikimate 1-carboxyvinyltransferase (EC 2.5.1.19), encoded by WP_026866323.1.
- 5-O-(1-Carboxyvinyl)-3-phosphoshikimate -> Chorismate + Phosphate in the cytosol. Chorismate synthase (EC 4.2.3.5), encoded by WP_026866325.1.
- Chorismate + L-Glutamine -> Anthranilate + L-Glutamate + H+ + Pyruvate in the cytosol. Anthranilate synthase (EC 4.1.3.27), encoded by WP_026867382.1 or WP_035857305.1 or WP_084145640.1.
- Anthranilate + 5-Phospho-alpha-D-ribose 1-diphosphate -> Diphosphate + N-(5-Phospho-D-ribosyl)anthranilate in the cytosol. Anthranilate phosphoribosyltransferase (EC 2.4.2.18), encoded by WP_035857305.1.
- N-(5-Phospho-D-ribosyl)anthranilate -> 1-(2-Carboxyphenylamino)-1-deoxy-D-ribulose 5-phosphate in the cytosol. Phosphoribosylanthranilate isomerase (irreversible) (EC 5.3.1.24), encoded by WP_026867383.1.
- 1-(2-Carboxyphenylamino)-1-deoxy-D-ribulose 5-phosphate + H+ -> C'-(3-Indolyl)-glycerol 3-phosphate + CO2 + H2O in the cytosol. Indole-3-glycerol-phosphate synthase (EC 4.1.1.48), encoded by WP_026867382.1.
- C'-(3-Indolyl)-glycerol 3-phosphate + L-Serine -> Glyceraldehyde 3-phosphate + H2O + L-Tryptophan in the cytosol. Tryptophan synthase (indoleglycerol phosphate) (EC 4.2.1.20), encoded by WP_026867384.1 and WP_035857182.1.
- C'-(3-Indolyl)-glycerol 3-phosphate -> Glyceraldehyde 3-phosphate + Indole in the cytosol. Tryptophan synthase (indoleglycerol phosphate) (EC 4.2.1.20), encoded by WP_035857182.1.
- Indole + L-Serine -> H2O + L-Tryptophan in the cytosol. Tryptophan synthase (indole) (EC 4.2.1.20), encoded by WP_026867384.1.
- 2-Oxoglutarate + L-Phenylalanine <-> L-Glutamate + Phenylpyruvate in the cytosol. Phenylalanine transaminase (EC 2.6.1.9), encoded by WP_026867234.1 or WP_051220428.1.
- 2-Oxoglutarate + L-Tyrosine <-> 3-(4-Hydroxyphenyl)pyruvate + L-Glutamate in the cytosol. Tyrosine transaminase (EC 2.6.1.1, 2.6.1.5, 2.6.1.57), encoded by WP_026867234.1 or WP_051220428.1.
- Chorismate -> Prephenate in the cytosol. Chorismate mutase (EC 5.4.99.5), encoded by WP_026865828.1 or WP_026866768.1.
- NAD+ + Prephenate -> 3-(4-Hydroxyphenyl)pyruvate + CO2 + NADH in the cytosol. Prephenate dehydrogenase (EC 1.3.1.12), encoded by WP_026865829.1.
- H+ + Prephenate -> CO2 + H2O + Phenylpyruvate in the cytosol. Prephenate dehydratase (EC 4.2.1.91), encoded by WP_026866768.1.

Genes: WP_035857305.1, WP_026867382.1, WP_084145640.1, WP_026865828.1, WP_026866768.1, WP_026866325.1, WP_026866324.1, WP_026866386.1, WP_035857125.1, WP_026867234.1, WP_051220428.1, WP_026865829.1, WP_026867383.1, WP_026866323.1, WP_026866453.1, WP_026867384.1, WP_035857182.1